Organism: Thalassospira mesophila. Proteins placed by automatic annotation (unreviewed entries).

Sub-pathway: protein N(6)-(lipoyl)lysine from octanoyl-[acyl-carrier-protein]
Step 1 of 2: lipoyl(octanoyl) transferase (EC 2.3.1.181). Genes: lipB (TMES_05870, A0A1Y2L2V7)
  octanoyl-[ACP] + L-lysyl-[protein] = N(6)-octanoyl-L-lysyl-[protein] + holo-[ACP] + H(+) [RHEA:17665]
Step 2 of 2: lipoyl synthase (EC 2.8.1.8). Genes: lipA (TMES_13100, A0A1Y2KZN1)
  [[Fe-S] cluster scaffold protein carrying a second [4Fe-4S](2+) cluster] + N(6)-octanoyl-L-lysyl-[protein] + 2 oxidized [2Fe-2S]-[ferredoxin] + 2 S-adenosyl-L-methionine + 4 H(+) = [[Fe-S] cluster scaffold protein] + N(6)-[(R)-dihydrolipoyl]-L-lysyl-[protein] + 4 Fe(3+) + 2 hydrogen sulfide + 2 5'-deoxyadenosine + 2 L-methionine + 2 reduced [2Fe-2S]-[ferredoxin] [RHEA:16585]

Pathway: protein lipoylation via endogenous pathway (protein modification) in Thalassospira mesophila.
